Organism: Nocardia macrotermitis. Proteins placed by automatic annotation (unreviewed entries).

Member: coproporphyrin ferrochelatase (EC 4.99.1.9). Genes: hemH (NRB20_39670, A0A7K0D548)
  Fe-coproporphyrin III + 2 H(+) = coproporphyrin III + Fe(2+) [RHEA:49572]

Pathway: protoheme biosynthesis (porphyrin-containing compound metabolism) in Nocardia macrotermitis.
